MapMan bin: Protein modification > targeting peptide maturation > mitochondrion > IMP inner mitochondrial membrane signal peptidase heterodimer > component IMP2
Species: Musa acuminata
Database: MapMan bin assignment (PLAZA 5.0)
Identifier: 18.11.2.1.2
Parent bin: Protein modification > targeting peptide maturation > mitochondrion > IMP inner mitochondrial membrane signal peptidase heterodimer

Genes assigned to this bin (2):
- Ma02_g13590
- Ma05_g21890
